Organism: Pan troglodytes

Ligands in cell-cell communication lists:
1. BSG: listed by ConnectomeDB2025; inferred from the human pair; PMID 25825981
2. COL18A1: listed by ConnectomeDB2025; inferred from the human pair; PMID 12029087
3. DCN (Decorin): listed by ConnectomeDB2025; inferred from the human pair; PMID 21659473
4. GREM1: listed by ConnectomeDB2025; inferred from the human pair; PMID 20660291, 25810250, 27174917, 27894090
5. PTN: listed by ConnectomeDB2025; inferred from the human pair; PMID 32681389
6. SCUBE2: listed by ConnectomeDB2025; inferred from the human pair; PMID 27834687
7. TIMP3: listed by ConnectomeDB2025; inferred from the human pair; PMID 12652295
8. VEGFA: listed by ConnectomeDB2025; inferred from the human pair; PMID 15637071, 27834687, 8621427
9. VEGFC: listed by ConnectomeDB2025; inferred from the human pair; PMID 11332691, 8617204
10. VEGFD: listed by ConnectomeDB2025; inferred from the human pair; PMID 9435229

Receptor: KDR